A KEGG organism pathway
Organism: Serratia grimesii (Prokaryotes > Bacteria > Enterobacteria > Serratia)
Derived from the reference map by orthology, which does not show that the pathway is active here.
Only part of this genome's gene assignments is listed here.

## Genes
* mraY (SGBXF1_00691): phospho-N-acetylmuramoyl-pentapeptide-transferase [K01000; EC 2.7.8.13]
* dadX (SGBXF1_02792): alanine racemase [K01775; EC 5.1.1.1]
* alr (SGBXF1_04395): alanine racemase [K01775; EC 5.1.1.1]
* ddl (SGBXF1_00696): D-alanine-D-alanine ligase [K01921; EC 6.3.2.4]
* ddlA (SGBXF1_01317): D-alanine-D-alanine ligase [K01921; EC 6.3.2.4]
* murF (SGBXF1_00690): UDP-N-acetylmuramoyl-tripeptide--D-alanyl-D-alanine ligase [K01929; EC 6.3.2.10]
* murG (SGBXF1_00694): UDP-N-acetylglucosamine--N-acetylmuramyl-(pentapeptide) pyrophosphoryl-undecaprenol N-acetylglucosamine transferase [K02563; EC 2.4.1.227]
* ddpX (SGBXF1_02381): zinc D-Ala-D-Ala dipeptidase [K08641; EC 3.4.13.22]

Name of this pathway: Vancomycin resistance - Serratia grimesii
KEGG pathway sgri01502
Class: Human Diseases > Drug resistance: antimicrobial

Vancomycin (VCM) is a glycopeptide antibiotic agent that inhibits the synthesis of peptidolgycan in the production of bacterial cell walls. It is active in most Gram-positive bacteria and acts by binding to the D-Ala-D-Ala C-terminus of pentapeptide, thus blocking the addition of subunits to the peptidoglycan backbone. The resistance to VCM was first described among enterococci in the late 1980s in Europe. Subsequently, vancomycin-resistant enteococci (VRE) have been observed in many countries. The genes encoding resistance are carried on plasmids that can tranfer themselves from cell to cell and on tranponsons that can jump from plamids to the chromosome. Up to now, at least six resistance operon types are characterized, namely VanA, VanB, VanC, VanD, VanE and VanG. The VanA and VanB operons are detected on plasmids or in the chromosome, whereas the rest are found in the chromosome. In addition, Streptomyces, which is non-pathogenic, non-glycopeptide-producing actinomycete, also shows high-level resistance to VCM. In Streptomyces, novel genes (vanK and vanJ) are characterized with no counterparts found in the resistance clusters of pathogenic bacteria. The expression of vancomycin resistance pathway is induced by the VanS-VanR two component system, and D-Ala-D-Lac or D-Ala-D-Ser dipsipeptides are formed in place of D-Ala-D-Ala dipeptide. Thus, VCM cannot bind to pentadepsipeptide[D-Lac] or pentadepsipeptide[D-Ser]. The D-Ala-D-Lac variation shows high levels of resistance to VCM, especially in VanA type, wheras the D-Ala-D-Ser variation shows low levels of resistance. The modified pepidoglycan can interact with cross-linking enzymes (PBPs), thus cell wall is successfully formed.
